Organism: Caballeronia choica. Proteins placed by automatic annotation (unreviewed entries).

Sub-pathway: UDP-N-acetyl-alpha-D-glucosamine from N-acetyl-alpha-D-glucosamine 1-phosphate
Step 1 of 1: UDP-N-acetylglucosamine diphosphorylase (EC 2.7.7.23); glucosamine-1-phosphate N-acetyltransferase (EC 2.3.1.157). Genes: glmU (AWB68_02642, A0A158IDX5)
  N-acetyl-alpha-D-glucosamine 1-phosphate + UTP + H(+) = UDP-N-acetyl-alpha-D-glucosamine + diphosphate [RHEA:13509]
  alpha-D-glucosamine 1-phosphate + acetyl-CoA = N-acetyl-alpha-D-glucosamine 1-phosphate + CoA + H(+) [RHEA:13725]

Pathway: UDP-N-acetyl-alpha-D-glucosamine biosynthesis (nucleotide-sugar biosynthesis) in Caballeronia choica.
